Isopentenyl diphosphate biosynthesis via DXP pathway in Klebsiella aerogenes KCTC 2190

Class: Isoprenoid biosynthesis. Proteins placed by automatic annotation (unreviewed entries).

Sub-pathway: isopentenyl diphosphate from 1-deoxy-D-xylulose 5-phosphate
Step 1 of 6: 1-deoxy-D-xylulose-5-phosphate reductoisomerase (EC 1.1.1.267). Genes: dxr (EAE_11660, A0A0H3FWS4)
  2-C-methyl-D-erythritol 4-phosphate + NADP(+) = 1-deoxy-D-xylulose 5-phosphate + NADPH + H(+) [RHEA:13717]
Step 2 of 6: 2-C-methyl-D-erythritol 4-phosphate cytidylyltransferase (EC 2.7.7.60). Genes: ispD (EAE_01875, A0A0H3FLM4)
  2-C-methyl-D-erythritol 4-phosphate + CTP + H(+) = 4-CDP-2-C-methyl-D-erythritol + diphosphate [RHEA:13429]
Step 3 of 6: 4-(cytidine 5'-diphospho)-2-C-methyl-D-erythritol kinase (EC 2.7.1.148). Genes: ipk (EAE_16715, A0A0H3FUJ1)
  4-CDP-2-C-methyl-D-erythritol + ATP = 4-CDP-2-C-methyl-D-erythritol 2-phosphate + ADP + H(+) [RHEA:18437]
Step 4 of 6: 2-C-methyl-D-erythritol 2,4-cyclodiphosphate synthase (EC 4.6.1.12). Genes: ispF (EAE_01870, A0A0H3FKE5)
  4-CDP-2-C-methyl-D-erythritol 2-phosphate = 2-C-methyl-D-erythritol 2,4-cyclic diphosphate + CMP [RHEA:23864]
Step 5 of 6: (E)-4-hydroxy-3-methylbut-2-enyl-diphosphate synthase (flavodoxin) (EC 1.17.7.3). Genes: ispG (EAE_00710, A0A0H3FKZ4)
  (2E)-4-hydroxy-3-methylbut-2-enyl diphosphate + oxidized [flavodoxin] + H2O + 2 H(+) = 2-C-methyl-D-erythritol 2,4-cyclic diphosphate + reduced [flavodoxin] [RHEA:43604]
Step 6 of 6: 4-hydroxy-3-methylbut-2-enyl diphosphate reductase (EC 1.17.7.4). Genes: ispH (EAE_10860, A0A0H3FQW0)
  dimethylallyl diphosphate + 2 oxidized [2Fe-2S]-[ferredoxin] + H2O = (2E)-4-hydroxy-3-methylbut-2-enyl diphosphate + 2 reduced [2Fe-2S]-[ferredoxin] + 2 H(+) [RHEA:24825]
  isopentenyl diphosphate + 2 oxidized [2Fe-2S]-[ferredoxin] + H2O = (2E)-4-hydroxy-3-methylbut-2-enyl diphosphate + 2 reduced [2Fe-2S]-[ferredoxin] + 2 H(+) [RHEA:24488]
